# Streptomycin biosynthesis - Streptococcus sanguinis
KEGG pathway ssa00521
Organism: Streptococcus sanguinis (Prokaryotes > Bacteria > Bacilli > Streptococcus)
The steps and any description are KEGG's general ones. This genome's genes are matched to them by orthology.
Class: Metabolism > Biosynthesis of other secondary metabolites

Streptomycin is an aminocyclitol-aminoglycoside antibiotic produced by Streptomyces griseus. Streptomycin consists of aminocyclitol (streptidine), 6-deoxyhexose (streptose), and N-methyl-L-glucosamine moieties, which are formed by independent biosynthetic pathways. All of the moieties are derived from D-glucose. The streptidine moiety is synthesized via myo-inositol, which is then oxidized at C-1 and transaminated to give scyllo-inosamine. After phosphorylation, the compound is transamidinated by arginine. The same procedure is repeated at the C-3 position. The streptose moiety is made from D-glucose via a dTDP-glucose pathway. The exact biosynthetic route for the N-methyl-L-glucosamine moiety is unknown, though the biosynthetic gene cluster have been proposed.

dTDP-L-Rha biosynthesis, Glc-1P => dTDP-L-Rha (module M00793, complete in this genome)
(1) D-Glucose 1-phosphate => dTDP-glucose. dTTP + D-Glucose 1-phosphate <=> Diphosphate + dTDP-glucose (R02328, EC 2.7.7.24). Catalysed by glucose-1-phosphate thymidylyltransferase: rmlA (SSA_1411).
(2) dTDP-glucose => dTDP-4-oxo-6-deoxy-D-glucose. dTDP-glucose <=> dTDP-4-oxo-6-deoxy-D-glucose + H2O (R06513, EC 4.2.1.46). Catalysed by dTDP-glucose 4,6-dehydratase: rmlB (SSA_1409).
(3) dTDP-4-oxo-6-deoxy-D-glucose <=> dTDP-4-dehydro-beta-L-rhamnose (R06514, EC 5.1.3.13). Catalysed by dTDP-4-dehydrorhamnose 3,5-epimerase: rmlC (SSA_1410).
(4) dTDP-4-dehydro-beta-L-rhamnose => dTDP-L-rhamnose. dTDP-L-rhamnose + NADP+ <=> dTDP-4-dehydro-beta-L-rhamnose + NADPH + H+ (R02777, EC 1.1.1.133). Catalysed by dTDP-4-dehydrorhamnose reductase: rmlD (SSA_0858).

Further reactions
D-Glucose 1-phosphate <=> D-Glucose 6-phosphate (R08639, EC 5.4.2.2). Catalysed by phosphoglucomutase: pgm (SSA_1204).
1D-myo-Inositol 3-phosphate => myo-Inositol. 1D-myo-Inositol 3-phosphate + H2O <=> myo-Inositol + Orthophosphate (R01187, EC 3.1.3.25). Catalysed by myo-inositol-1(or 4)-monophosphatase: suhB (SSA_0939).
D-Glucose => D-Glucose 6-phosphate. ATP + D-Glucose <=> ADP + D-Glucose 6-phosphate (R00299, EC 2.7.1.2). Catalysed by glucokinase: glcK (SSA_1090).

Compounds on the reference map, across all species
D-Glucose; D-Glucose 6-phosphate; D-Glucose 1-phosphate; myo-Inositol; Streptomycin; dTDP-4-dehydro-beta-L-rhamnose; 2,4,6/3,5-Pentahydroxycyclohexanone; dTDP-glucose; Streptidine 6-phosphate; Streptomycin 6-phosphate; 1-Amino-1-deoxy-scyllo-inositol; Dihydrostreptomycin 6-phosphate; 1-Amino-1-deoxy-scyllo-inositol 4-phosphate; 1-Guanidino-1-deoxy-scyllo-inositol 4-phosphate; 1D-1-Guanidino-3-amino-1,3-dideoxy-scyllo-inositol; dTDP-L-rhamnose; dTDP-L-dihydrostreptose; 1D-myo-Inositol 3-phosphate; 1-Guanidino-1-deoxy-scyllo-inositol; 1D-1-Guanidino-1-deoxy-3-dehydro-scyllo-inositol; O-(1->4)-alpha-L-Dihydrostreptosyl-streptidine 6-phosphate; NDP-N-methyl-L-glucosamine; N1-Amidinostreptamine 6-phosphate; dTDP-4-oxo-6-deoxy-D-glucose

Modules complete in this genome
dTDP-L-Rha biosynthesis, Glc-1P => dTDP-L-Rha (M00793)

Related pathways
Polyketide sugar unit biosynthesis
